2-deoxy-D-ribose 1-phosphate degradation in Exserohilum turcica Et28A

Class: Carbohydrate degradation. Proteins placed by automatic annotation (unreviewed entries).

Sub-pathway: D-glyceraldehyde 3-phosphate and acetaldehyde from 2-deoxy-alpha-D-ribose 1-phosphate
Step 2 of 2: deoxyribose-phosphate aldolase (EC 4.1.2.4). Genes: SETTUDRAFT_35486 (R0JK44)
  2-deoxy-D-ribose 5-phosphate = D-glyceraldehyde 3-phosphate + acetaldehyde [RHEA:12821]
